DTTP biosynthesis in Chaetorhynchus papuensis

Class: Pyrimidine metabolism. Proteins placed by automatic annotation (unreviewed entries).

Member: thymidylate synthase (EC 2.1.1.45). Genes: Tyms (CHAPAP_R07364, A0A7K8JEQ6)
  dUMP + (6R)-5,10-methylene-5,6,7,8-tetrahydrofolate = 7,8-dihydrofolate + dTMP [RHEA:12104]
